Organism: Levilactobacillus parabrevis ATCC 53295. Proteins placed by automatic annotation (unreviewed entries).

Sub-pathway: GMP from guanine
Step 1 of 1: hypoxanthine phosphoribosyltransferase (EC 2.4.2.8). Genes: FD07_GL001693 (A0A0R1GL51)
  IMP + diphosphate = hypoxanthine + 5-phospho-alpha-D-ribose 1-diphosphate [RHEA:17973]
  GMP + diphosphate = guanine + 5-phospho-alpha-D-ribose 1-diphosphate [RHEA:25424]

Pathway: GMP biosynthesis via salvage pathway (purine metabolism) in Levilactobacillus parabrevis ATCC 53295.
